Organism: Vaccinium macrocarpon
Source: MapMan bin assignment (PLAZA 5.0)

Genes assigned to this bin (3):
- vmacro01331
- vmacro05591
- vmacro23425

MapMan bin: Cellular respiration > oxidative phosphorylation > NADH dehydrogenase complex > non-core modules > component P1
Identifier: 2.4.1.4.8
Parent bin: Cellular respiration > oxidative phosphorylation > NADH dehydrogenase complex > non-core modules
